RNA biosynthesis > transcriptional regulation > MYB  transcription factor superfamily > transcription factor (MYB)
Magnolia biondii, MapMan bin assignment (PLAZA 5.0)

Identifier: 15.5.2.1
Parent bin: RNA biosynthesis > transcriptional regulation > MYB  transcription factor superfamily

Genes assigned to this bin (103):
MBI01_g07176_MAGBIO, MBI01_g20341_MAGBIO, MBI01_g29965_MAGBIO, MBI01_g35892_MAGBIO, MBI01_g37726_MAGBIO, MBI02_g01550_MAGBIO, MBI02_g05732_MAGBIO, MBI02_g12266_MAGBIO, MBI02_g20481_MAGBIO, MBI02_g21883_MAGBIO, MBI02_g29717_MAGBIO, MBI02_g35760_MAGBIO, MBI02_g36164_MAGBIO, MBI02_g37153_MAGBIO, MBI02_g47110_MAGBIO, MBI04_g06984_MAGBIO, MBI04_g09715_MAGBIO, MBI04_g12216_MAGBIO, MBI04_g19172_MAGBIO, MBI04_g20351_MAGBIO, MBI04_g28824_MAGBIO, MBI04_g34102_MAGBIO, MBI04_g35671_MAGBIO, MBI04_g41964_MAGBIO, MBI04_g43851_MAGBIO,
MBI05_g00392_MAGBIO, MBI05_g10288_MAGBIO, MBI05_g10773_MAGBIO, MBI05_g22030_MAGBIO, MBI05_g22033_MAGBIO, MBI05_g23512_MAGBIO, MBI05_g36224_MAGBIO, MBI05_g36225_MAGBIO, MBI05_g37045_MAGBIO, MBI05_g39038_MAGBIO, MBI06_g25999_MAGBIO, MBI06_g27432_MAGBIO, MBI06_g37249_MAGBIO, MBI06_g40656_MAGBIO, MBI07_g08904_MAGBIO, MBI07_g30497_MAGBIO, MBI07_g30498_MAGBIO, MBI07_g37178_MAGBIO, MBI08_g39470_MAGBIO, MBI09_g05211_MAGBIO, MBI09_g36361_MAGBIO, MBI09_g37391_MAGBIO, MBI09_g40982_MAGBIO, MBI10_g07282_MAGBIO, MBI10_g11259_MAGBIO,
MBI10_g16791_MAGBIO, MBI10_g28002_MAGBIO, MBI10_g29815_MAGBIO, MBI11_g15868_MAGBIO, MBI11_g15876_MAGBIO, MBI11_g19678_MAGBIO, MBI12_g14175_MAGBIO, MBI12_g20400_MAGBIO, MBI12_g29507_MAGBIO, MBI13_g07151_MAGBIO, MBI13_g11336_MAGBIO, MBI13_g11343_MAGBIO, MBI13_g43293_MAGBIO, MBI14_g04038_MAGBIO, MBI14_g09433_MAGBIO, MBI14_g10142_MAGBIO, MBI14_g22127_MAGBIO, MBI14_g28026_MAGBIO, MBI15_g00522_MAGBIO, MBI15_g37115_MAGBIO, MBI16_g05927_MAGBIO, MBI16_g09810_MAGBIO, MBI16_g11015_MAGBIO, MBI16_g23838_MAGBIO, MBI16_g27089_MAGBIO,
MBI16_g34415_MAGBIO, MBI17_g17194_MAGBIO, MBI17_g35775_MAGBIO, MBI17_g42123_MAGBIO, MBI17_g45842_MAGBIO, MBI18_g01150_MAGBIO, MBI18_g08872_MAGBIO, MBI18_g09030_MAGBIO, MBI18_g15853_MAGBIO, MBI18_g18148_MAGBIO, MBI18_g20175_MAGBIO, MBI18_g20630_MAGBIO, MBI18_g24127_MAGBIO, MBI18_g25899_MAGBIO, MBI18_g27385_MAGBIO, MBI18_g28910_MAGBIO, MBI18_g30682_MAGBIO, MBI18_g35613_MAGBIO, MBI18_g45936_MAGBIO, MBI19_g01036_MAGBIO, MBI19_g02930_MAGBIO, MBI19_g09307_MAGBIO, MBI19_g13196_MAGBIO, MBI19_g14459_MAGBIO, MBI19_g21654_MAGBIO,
MBI19_g22893_MAGBIO, MBI19_g24732_MAGBIO, MBI19_g34092_MAGBIO
